Pantothenate and CoA biosynthesis - Pleurodeles waltl (Iberian ribbed newt)
KEGG pathway pwl00770
Organism: Pleurodeles waltl (Iberian ribbed newt) (Eukaryotes > Animals > Amphibians > Caudata)
Projected from a reference pathway through KEGG orthologs, so not all of it need apply to this organism.
Class: Metabolism > Metabolism of cofactors and vitamins

Coenzyme A biosynthesis, pantothenate => CoA (module M00120, complete in this genome)
1) Pantothenate => D-4'-Phosphopantothenate. ATP + Pantothenate <=> ADP + D-4'-Phosphopantothenate (R03018, EC 2.7.1.33). Catalysed by type II pantothenate kinase: PANK3 (138245615), PANK2 (138250189), PANK1 (138300461).
2) D-4'-Phosphopantothenate => (R)-4'-Phosphopantothenoyl-L-cysteine. ATP + D-4'-Phosphopantothenate + L-Cysteine <=> AMP + Diphosphate + (R)-4'-Phosphopantothenoyl-L-cysteine (R04230, EC 6.3.2.51). Catalysed by phosphopantothenate---cysteine ligase (ATP): PPCS (138300905).
3) (R)-4'-Phosphopantothenoyl-L-cysteine => Pantetheine 4'-phosphate. (R)-4'-Phosphopantothenoyl-L-cysteine <=> Pantetheine 4'-phosphate + CO2 (R03269, EC 4.1.1.36). Catalysed by phosphopantothenoylcysteine decarboxylase: PPCDC (138283924).
4) Pantetheine 4'-phosphate <=> Dephospho-CoA. ATP + Pantetheine 4'-phosphate <=> Diphosphate + Dephospho-CoA (R03035, EC 2.7.7.3). Catalysed by phosphopantetheine adenylyltransferase / dephospho-CoA kinase: COASY (138299455).
5) Dephospho-CoA => CoA. ATP + Dephospho-CoA <=> ADP + CoA (R00130, EC 2.7.1.24). Catalysed by phosphopantetheine adenylyltransferase / dephospho-CoA kinase: COASY.

Pyrimidine degradation, uracil => beta-alanine, thymine => 3-aminoisobutanoate (module M00046, complete in this genome)
1) Uracil <=> 5,6-Dihydrouracil. 5,6-Dihydrouracil + NADP+ <=> Uracil + NADPH + H+ (R00978, EC 1.3.1.2). Catalysed by dihydropyrimidine dehydrogenase (NADP+): DPYD (138293117).
2) 5,6-Dihydrouracil => 3-Ureidopropionate. 5,6-Dihydrouracil + H2O <=> 3-Ureidopropionate (R02269, EC 3.5.2.2). Catalysed by dihydropyrimidinase: DPYS (138282742).
3) 3-Ureidopropionate => beta-Alanine. 3-Ureidopropionate + H2O <=> beta-Alanine + CO2 + Ammonia (R00905, EC 3.5.1.6). Catalysed by beta-ureidopropionase: UPB1 (138266377).
4) New starting compound: Thymine => (R)-5,6-Dihydrothymine. (R)-5,6-Dihydrothymine + NADP+ <=> Thymine + NADPH + H+ (R01415, EC 1.3.1.2). Catalysed by dihydropyrimidine dehydrogenase (NADP+): DPYD.
5) (R)-5,6-Dihydrothymine => (R)-3-Ureidoisobutyrate. (R)-5,6-Dihydrothymine + H2O <=> (R)-3-Ureidoisobutyrate (R03055, EC 3.5.2.2). Catalysed by dihydropyrimidinase: DPYS.
6) (R)-3-Ureidoisobutyrate => (R)-3-Amino-2-methylpropanoate. (R)-3-Ureidoisobutyrate + H2O <=> (R)-3-Amino-2-methylpropanoate + CO2 + Ammonia (R04666, EC 3.5.1.6). Catalysed by beta-ureidopropionase: UPB1.

Further reactions
- L-Valine <=> 3-Methyl-2-oxobutanoic acid. L-Valine + 2-Oxoglutarate <=> 3-Methyl-2-oxobutanoic acid + L-Glutamate (R01214, EC 2.6.1.42). Catalysed by branched-chain amino acid aminotransferase: 138246273, BCAT1 (138287771).
- 3-Aminopropanal => beta-Alanine. 3-Aminopropanal + NAD+ + H2O <=> beta-Alanine + NADH + H+ (R00904, EC 1.2.1.3). Catalysed by aldehyde dehydrogenase (NAD+): ALDH16A1 (138246321), ALDH2 (138266254), ALDH3A2 (138285873), ALDH1B1 (138296960).
- Pantetheine 4'-phosphate <=> Dephospho-CoA. Dephospho-CoA + H2O <=> Pantetheine 4'-phosphate + AMP (R03036, EC 3.6.1.9). Catalysed by ectonucleotide pyrophosphatase/phosphodiesterase family member 1/3: ENPP3 (138296236), ENPP1 (138296237).
- CoA + Apo-[acyl-carrier protein] => Acyl-carrier protein + Adenosine 3',5'-bisphosphate. CoA + Apo-[acyl-carrier protein] <=> Adenosine 3',5'-bisphosphate + Acyl-carrier protein (R01625, EC 2.7.8.-). Catalysed by 4'-phosphopantetheinyl transferase: AASDHPPT (138248621).
- Pantetheine => Pantetheine 4'-phosphate. ATP + Pantetheine <=> ADP + Pantetheine 4'-phosphate (R02971, EC 2.7.1.33). Catalysed by type II pantothenate kinase: PANK3, PANK2, PANK1.
- N-((R)-Pantothenoyl)-L-cysteine => (R)-4'-Phosphopantothenoyl-L-cysteine. ATP + N-((R)-Pantothenoyl)-L-cysteine <=> ADP + (R)-4'-Phosphopantothenoyl-L-cysteine (R04391, EC 2.7.1.33). Catalysed by type II pantothenate kinase: PANK3, PANK2, PANK1.

Modules complete in this genome
- Pyrimidine degradation, uracil => beta-alanine, thymine => 3-aminoisobutanoate (M00046)
- Coenzyme A biosynthesis, pantothenate => CoA (M00120)
